Dimethylallyl diphosphate biosynthesis in Methylotenera oryzisoli

Class: Isoprenoid biosynthesis. Proteins placed by automatic annotation (unreviewed entries).

Sub-pathway: dimethylallyl diphosphate from (2E)-4-hydroxy-3-methylbutenyl diphosphate
Step 1 of 1: 4-hydroxy-3-methylbut-2-enyl diphosphate reductase (EC 1.17.7.4). Genes: ispH (C3Y98_03095, A0A4Y9VTH0)
  isopentenyl diphosphate + 2 oxidized [2Fe-2S]-[ferredoxin] + H2O = (2E)-4-hydroxy-3-methylbut-2-enyl diphosphate + 2 reduced [2Fe-2S]-[ferredoxin] + 2 H(+) [RHEA:24488]
  dimethylallyl diphosphate + 2 oxidized [2Fe-2S]-[ferredoxin] + H2O = (2E)-4-hydroxy-3-methylbut-2-enyl diphosphate + 2 reduced [2Fe-2S]-[ferredoxin] + 2 H(+) [RHEA:24825]
